Organism: Actinia tenebrosa. Proteins placed by automatic annotation (unreviewed entries).

Sub-pathway: FMN from riboflavin (ATP route)
Step 1 of 1: riboflavin kinase (EC 2.7.1.26). Genes: LOC116303042 (A0A6P8IMT6)
  riboflavin + ATP = FMN + ADP + H(+) [RHEA:14357]

Pathway: FMN biosynthesis (cofactor biosynthesis) in Actinia tenebrosa.
